Taurine and hypotaurine metabolism - Flavonifractor plautii
KEGG pathway fpla00430
Organism: Flavonifractor plautii (Prokaryotes > Bacteria > Clostridia > Flavonifractor)
Genes are placed on KEGG's reference pathway by orthology. The organism may not use every step.
Class: Metabolism > Metabolism of other amino acids

## Phosphate acetyltransferase-acetate kinase pathway, acetyl-CoA => acetate (module M00579, complete in this genome)
1. Acetyl-CoA <=> Acetyl phosphate. Acetyl-CoA + Orthophosphate <=> CoA + Acetyl phosphate (R00230, EC 2.3.1.8). Catalysed by phosphate acetyltransferase: A4U99_00030; putative phosphotransacetylase: A4U99_13275, A4U99_10765, A4U99_02280.
2. Acetyl phosphate <=> Acetate. ATP + Acetate <=> ADP + Acetyl phosphate (R00315, EC 2.7.2.1). Catalysed by acetate kinase: A4U99_04005.

## Further reactions
* Sulfoacetaldehyde => 2-Hydroxyethanesulfonate. 2-Hydroxyethanesulfonate + NAD+ <=> Sulfoacetaldehyde + NADH + H+ (R13009, EC 1.1.1.433). Catalysed by sulfoacetaldehyde reductase (NADH): A4U99_15655.

## Modules complete in this genome
* Phosphate acetyltransferase-acetate kinase pathway, acetyl-CoA => acetate (M00579)
